Organism: Spirodela polyrhiza
Source: SpirodelaCyc enzyme list, placed on PMN pathways by enzyme name (computationally predicted pathway/genome database)

Reaction steps:
1. an [HPr protein]-Nπ-phospho-L-histidine [in] + D-mannopyranose [out] => D-mannopyranose 6-phosphate [in] + an [HPr]-L-histidine [in] (EC 2.7.1.191; location: inner membrane (sensu Gram-negative Bacteria))
   no enzyme is linked to this step in the database
2. D-mannopyranose 6-phosphate <=> β-D-fructofuranose 6-phosphate (EC 5.3.1.8)
   enzyme: mannose-6-phosphate isomerase, encoded by SPIPO8G0066600

Genes (1): SPIPO8G0066600

The pathway described above is: D-mannose degradation

Identifier: MANNCAT-PWY
Pathway class: D-Mannose-Degradation
Linked pathways: β-D-fructofuranose 6-phosphate -> glycolysis II (from fructose 6-phosphate)
Evidence in the reference record: experimental

Summary (from the reference record of this pathway):
Note: The existence of this pathway has been computationally predicted in more than one plant species. The set of predicted target species can be identified by clicking on the computer icon in the upper right corner of the pathway page and reading the CURATOR11 references. Preliminary reviews by PMN curators, based on various criteria, indicate that the pathway might be relevant in the predicted target species. Nevertheless, experimental evidence to support the existence of this pathway in these species was not found through a literature scan. General Information: There is no convincing evidence for the occurence of free mannose in plants other than during the breakdown of reserve mannans of seeds and the storage mannans of certain vegetative organs. Release of free mannose from storage polymers requires the cooperative activity of α-glycosidases, β-mannanases and β-mannosidases (for review, see ). Nevertheless, D-mannose is a common constituent of carbohydrates and glycoproteins in the cell wall. Following a study of two hexokinases (HKs) in spinach (hexokinases I and II), which were shown to have very low apparent Km values for mannose and high mannokinase activity, it was postulated that those enzymes might contribute to an apparent lack of free mannose in green leaves. In general, mannose is transported into the cell and phosphorylated by HK with an efficiency comparable to glucose. However, the metabolism of α-D-mannose 6-phosphate by either hexose phosphate isomerase (as depicted in this pathway; EC 5.3.1.8) or hexose-6-phosphate dehydrogenase is inefficient (for review, see [PMID 7827498]).
